Organism: Brachypodium distachyon
Source: BrachypodiumCyc table of 20230103 (computationally predicted pathway/genome database)

Reactions in order:
1. pyruvate + L-glutamate <=> L-alanine + 2-oxoglutarate (EC 2.6.1.2)
   enzyme: glutamate—pyruvate aminotransferase, encoded by Bradi1g20995, Bradi1g59220, Bradi3g23160, Bradi4g31003, Bradi5g20427

Genes (5): Bradi1g20995, Bradi1g59220, Bradi3g23160, Bradi4g31003, Bradi5g20427

The pathway described above is: L-alanine biosynthesis II

Identifier: ALANINE-SYN2-PWY
Pathway class: L-alanine Biosynthesis
Evidence in the reference record: experimental

Summary (from the reference record of this pathway):
Not much was known about alanine metabolism in plants until fairly recently. It has been shown that alanine is produced in large amounts and becomes one of the most abundant amino acids in plant roots under hypoxic conditions, and that alanine concentration decreases after the plants were returned to normal oxygen conditions. It is hypothesized that during hypoxia, alanine production maybe an effective mechanism used by plants to conserve nitrogen and carbon atoms that otherwise would be lost by anaerobic fermentation. Upon return to normal oxygen conditions, alanine degradation releases the stored nitrogen and carbon pools. alanine:oxoglutarate aminotransferase (AOAT) catalyzes a reversible reaction that is involved in both biosynthesis and degradation of alanine. The Arabidopsis genome has a gene family of four AOAT genes. Two of them, AOAT1 and AOAT2 (GGAT1 and GGAT2, respectively) were shown, by in vitro assay using recombinant proteins, have four aminotransferase activities, namely glutamate:glyoxylate aminotransferase, alanine:glyoxylate aminotransferase, glutamate:pyruvate aminotransferase and AOAT. The two recombinant proteins exhibited very similar Km values towards amino acid substrates glutamate and alanine, as well as the oxoacid substrates glyoxylate, pyruvate and 2-oxoglutarate. Among the four enzyme activities, glutamate:glyoxylate aminotransferase and alanine:glyoxylate aminotransferase activities were most drastically reduced in the AOAT1 knock-out plants indicating AOAT1 is primarily involved in photorespiration. In agreement with this, the enzyme is located in peroxisomes. AOAT3 (AlaAT2) is predicted located in the mitochondrion. AOAT4 (AlaAT1) is located in the cytosol. Expression of these genes is induced under hypoxic conditions. Comparison of the AOAT4 knock-out mutants with wild type plants for alanine concentration changes over hypoxic stress and the subsequent recovery indicated that AOAT4 is primarily involved in alanine breakdown during recovery from low oxygen stress. Alanine biosynthesis under hypoxia does not require AOAT4 activity. The in vivo role of AOAT2 and AOAT3 is not clear. And it is not clear which AOAT contributes to alanine biosynthesis.
